Organism: Tsuneonella aeria. Proteins placed by automatic annotation (unreviewed entries).

Sub-pathway: L-glutamate and succinate from L-arginine
Step 2 of 5: N-succinylarginine dihydrolase (EC 3.5.3.23). Genes: astB (GRI40_13450, A0A6I4THZ9)
  N(2)-succinyl-L-arginine + 2 H2O + 2 H(+) = N(2)-succinyl-L-ornithine + 2 NH4(+) + CO2 [RHEA:19533]

Pathway: L-arginine degradation via AST pathway (amino-acid degradation) in Tsuneonella aeria.
